Phenylpropanoid biosynthesis, initial reactions

Organism: Saccharum spontaneum
Source: Plant Reactome R-SSP-1119582; GO: coumarin biosynthetic process (GO:0009805)

Inferred computationally, by protein orthology, from the curated rice pathway; names of forms and residue numbers follow that pathway's proteins.

Part of: Secondary metabolism

Steps in order:

1. Phenylalanine ammonia-lyase
Reaction: L-Phe -> NH3 + trans-cinnamate
Compartment: cytosol
Catalysed by: phenylalanine ammonia-lyase, phenylalanine ammonia-lyase activity (EC 4.3.1.24)
Where:
  L-Phe = L-phenylalanine zwitterion
  trans-cinnamate = trans-cinnamic acid
  phenylalanine ammonia-lyase = any of Homologues of phenylalanine ammonia-lyase (LOC_OS04G43760.1), Homologues of phenylalanine ammonia-lyase (LOC_OS02G41680.1), Homologues of phenylalanine ammonia-lyase (LOC_OS04G43800.1), Homologues of phenylalanine ammonia-lyase (LOC_OS02G41650.1)
  Homologues of phenylalanine ammonia-lyase (LOC_OS04G43760.1) = any of Sspon.05G0007010-1A, Sspon.05G0007010-4D, Sspon.05G0007010-2B
  Homologues of phenylalanine ammonia-lyase (LOC_OS02G41680.1) = any of Sspon.04G0008040-1P, Sspon.04G0008040-6P, Sspon.04G0008040-1T, Sspon.04G0008040-8P, Sspon.04G0008040-11P
  Homologues of phenylalanine ammonia-lyase (LOC_OS04G43800.1) = any of Sspon.04G0008040-10P, Sspon.04G0008040-5P, Sspon.04G0008040-4P
  Homologues of phenylalanine ammonia-lyase (LOC_OS02G41650.1) = any of Sspon.04G0008060-1A, Sspon.04G0008060-2B
Follows, from another pathway: aromatic amino acid transferase (in Phenylalanine biosynthesis I)
Followed by: step 2

2. Trans-cinnamate 4-monooxygenase
Reaction: trans-cinnamate + O2 + NADPH + H+ -> H2O + NADP+ + 4-coumarate
Compartment: cytosol
Catalysed by: Sspon.02G0019300-3C, trans-cinnamate 4-monooxygenase activity (EC 1.14.14.91)
Where:
  4-coumarate = trans-4-coumaric acid

Genes (14): Sspon.02G0019300-3C, Sspon.04G0008040-10P, Sspon.04G0008040-11P, Sspon.04G0008040-1P, Sspon.04G0008040-1T, Sspon.04G0008040-4P, Sspon.04G0008040-5P, Sspon.04G0008040-6P, Sspon.04G0008040-8P, Sspon.04G0008060-1A, Sspon.04G0008060-2B, Sspon.05G0007010-1A, Sspon.05G0007010-2B, Sspon.05G0007010-4D